Phenylalanine metabolism in Pasteurella dagmatis
Subsystem of 754.3 (emmamglass/PATHGENN), a genome-scale metabolic model of Pasteurella dagmatis. It holds 8 reactions and 12 genes.
The model file names no subsystems; reactions are grouped by the subsystem or pathway that their identifiers have in BiGG, VMH, KEGG or MetaCyc, so a group may be only a fragment of its pathway.
The model names genes by KEGG entries, such as dex:HWD60_13890. These are probably homologs, not this organism's own genes.

- (3S)-3-Hydroxyadipyl-CoA ⇌ 5-Carboxy-2-pentenoyl-CoA + H2O in the cytosol. 2,3-Dehydroadipyl-Coa Hydratase (EC 4.2.1.17), encoded by dex:HWD60_13890.
- Hippurate + H2O ⇌ Benzoate + Glycine in the cytosol. N-Benzoylglycine amidohydrolase (EC 3.5.1.32), encoded by serm:CLM71_11395.
- 2-Phenylacetamide + H2O + H+ ⇌ PACT + NH3 in the cytosol. 2-phenylacetamide amidohydrolase (EC 3.5.1.4), encoded by lagg:B0E33_10030.
- ATP + CoA + PACT → PPi + AMP + 2 H+ + Phenylacetyl-CoA in the cytosol. Phenylacetate-Coa Ligase (EC 6.2.1.30), encoded by dwd:DSCW_47150 or dov:DSCO28_35770.
- Phenylacetyl-CoA + H2O + 2 Chinone ⇌ Phenylglyoxylyl-CoA + 2 Quinol in the cytosol. phenylacetyl-CoA:quinone oxidoreductase (EC 1.17.5.1), encoded by tmz:Tmz1t_0198 or shd:SUTH_01621 or acom:CEW83_03760.
- H2O + Phenylglyoxylyl-CoA → Benzoylformate + CoA + H+ in the cytosol. phenylglyoxylyl-CoA hydrolase (EC 3.1.2.25), encoded by tmz:Tmz1t_0198 or shd:SUTH_01621 or acom:CEW83_03760.
- L-Glutamate + Phenylpyruvate ⇌ 2-Oxoglutarate + L-Phenylalanine in the cytosol. Phenylalanine Transaminase (EC 2.6.1.1, 2.6.1.5, 2.6.1.57), encoded by pdag:4362423_00759 or pdag:4362423_02109 or pdag:4362423_01128.
- NAD + CoA + Acetaldehyde ⇌ NADH + Acetyl-CoA + H+ in the cytosol. Acetaldehyde Dehydrogenase (Acetylating) (EC 1.2.1.10), encoded by pdag:4362423_01775.